A KEGG organism pathway
Organism: Kocuria marina subsp. indica (Prokaryotes > Bacteria > Actinomycetota > Kocuria)
Projected from a reference pathway through KEGG orthologs, so not all of it need apply to this organism.
Only part of this genome's gene assignments is listed here.

Reaction sequence 1
1) Starch => D-Glucose 1-phosphate. Starch + Orthophosphate <=> Amylose + D-Glucose 1-phosphate (R02111, EC 2.4.1.1). Catalysed by glycogen phosphorylase: KocCE7_10015; 4-alpha-glucanotransferase: malQ (KocCE7_01695); glycogen debranching enzyme: glgX (KocCE7_10020).
2) D-Glucose 1-phosphate <=> D-Glucose 6-phosphate (R08639, EC 5.4.2.2). Catalysed by phosphoglucomutase: KocCE7_10500.

Reaction sequence 2 (genes listed for only part of it)
1) D-Glucose 1-phosphate => ADP-glucose. ATP + D-Glucose 1-phosphate <=> Diphosphate + ADP-glucose (R00948, EC 2.7.7.27). Catalysed by glucose-1-phosphate adenylyltransferase: KocCE7_04645, glgC (KocCE7_06545).
2) ADP-glucose => Amylose. Reaction R02421.
3) Amylose <=> Starch (R02110, EC 2.4.1.18). Catalysed by 1,4-alpha-glucan branching enzyme: glgB (KocCE7_10000).
4) Starch => Maltodextrin. Starch + n H2O <=> (n+1) Maltodextrin (R11261, EC 3.2.1.68). Catalysed by isoamylase: glgX (KocCE7_03360).
5) Maltodextrin <=> 1-alpha-D-[(1->4)-alpha-D-Glucosyl](n-1)-alpha-D-glucopyranoside (R01824, EC 5.4.99.15). Catalysed by (1->4)-alpha-D-glucan 1-alpha-D-glucosylmutase: treY (KocCE7_03365).
6) 1-alpha-D-[(1->4)-alpha-D-Glucosyl](n-1)-alpha-D-glucopyranoside => alpha,alpha-Trehalose. 1-alpha-D-[(1->4)-alpha-D-Glucosyl](n-1)-alpha-D-glucopyranoside + H2O <=> alpha,alpha-Trehalose + Maltodextrin (R11256, EC 3.2.1.141). Catalysed by maltooligosyltrehalose trehalohydrolase: treZ (KocCE7_03370).

Further reactions
  D-Glucose 1-phosphate => UDP-glucose. UTP + D-Glucose 1-phosphate <=> Diphosphate + UDP-glucose (R00289, EC 2.7.7.9). Catalysed by UTP--glucose-1-phosphate uridylyltransferase: galU (KocCE7_03520).
  D-Glucose 6-phosphate <=> D-Fructose 6-phosphate (R00771, EC 5.3.1.9). Catalysed by glucose-6-phosphate isomerase: KocCE7_06245.
  UDP-glucose + D-Glucose 6-phosphate => alpha,alpha'-Trehalose 6-phosphate. UDP-glucose + alpha-D-Glucose 6-phosphate <=> UDP + alpha,alpha'-Trehalose 6-phosphate (R02737, EC 2.4.1.15). Catalysed by trehalose 6-phosphate synthase: KocCE7_09925.
  alpha,alpha'-Trehalose 6-phosphate => alpha,alpha-Trehalose. alpha,alpha'-Trehalose 6-phosphate + H2O <=> alpha,alpha-Trehalose + Orthophosphate (R02778, EC 3.1.3.12). Catalysed by trehalose 6-phosphate phosphatase: otsB (KocCE7_09930).
  D-Glucose 1-phosphate + ADP-glucose => alpha-Maltose 1-phosphate. ADP-glucose + D-Glucose 1-phosphate <=> ADP + alpha-Maltose 1-phosphate (R11530, EC 2.4.1.342). Catalysed by alpha-maltose-1-phosphate synthase: glgA (KocCE7_06550).
  alpha-Maltose 1-phosphate => Amylose. alpha-Maltose 1-phosphate + Amylose(n) <=> Orthophosphate + Amylose(n+2) (R09994, EC 2.4.99.16). Catalysed by starch synthase (maltosyl-transferring): KocCE7_10010.
  Starch <=> Dextrin + Maltose (R02112, EC 3.2.1.1). Catalysed by maltose alpha-D-glucosyltransferase / alpha-amylase: treS (KocCE7_10005).
  Maltose => D-Glucose. Maltose + H2O <=> 2 D-Glucose (R00028, EC 3.2.1.20). Catalysed by alpha-glucosidase: KocCE7_00685.
  Maltose <=> alpha,alpha-Trehalose (R01557, EC 5.4.99.16). Catalysed by maltose alpha-D-glucosyltransferase / alpha-amylase: treS.
  Maltose => D-Glucose + Amylose. Amylose + n D-Glucose <=> n Maltose (R05196, EC 2.4.1.25). Catalysed by 4-alpha-glucanotransferase: malQ.
  Maltodextrin => Maltose. Maltodextrin + H2O <=> Maltose (R11262, EC 3.2.1.1). Catalysed by maltose alpha-D-glucosyltransferase / alpha-amylase: treS.
  Sucrose => D-Glucose + D-Fructose. Sucrose + H2O <=> D-Fructose + D-Glucose (R00801, EC 3.2.1.20). Catalysed by alpha-glucosidase: KocCE7_00685.
  D-Fructose => D-Fructose 6-phosphate. ATP + D-Fructose <=> ADP + D-Fructose 6-phosphate (R00760, EC 2.7.1.4). Catalysed by fructokinase: KocCE7_10595.
  Sucrose => D-Fructose + Amylose. Sucrose + Amylose <=> D-Fructose + Amylose (R01823, EC 2.4.1.4). Catalysed by amylosucrase: KocCE7_00195.

Name of this pathway: Starch and sucrose metabolism - Kocuria marina subsp. indica
KEGG pathway kii00500
Class: Metabolism > Carbohydrate metabolism

Modules complete in this genome
  Glycogen degradation, glycogen => glucose-6P (M00855)
